(R)-pantothenate biosynthesis in Alkalibaculum sporogenes

Class: Cofactor biosynthesis. Proteins placed by automatic annotation (unreviewed entries).

Sub-pathway: (R)-pantoate from 3-methyl-2-oxobutanoate
Step 1 of 2: 3-methyl-2-oxobutanoate hydroxymethyltransferase (EC 2.1.2.11). Genes: panB (GC105_08185, A0A6A7K9A1)
  (6R)-5,10-methylene-5,6,7,8-tetrahydrofolate + 3-methyl-2-oxobutanoate + H2O = 2-dehydropantoate + (6S)-5,6,7,8-tetrahydrofolate [RHEA:11824]
Step 2 of 2: 2-dehydropantoate 2-reductase (EC 1.1.1.169). Genes: GC105_00925 (A0A6A7K4Q1)
  (R)-pantoate + NADP(+) = 2-dehydropantoate + NADPH + H(+) [RHEA:16233]

Sub-pathway: beta-alanine from L-aspartate
Step 1 of 1: aspartate 1-decarboxylase (EC 4.1.1.11). Genes: panD (GC105_08195, A0A6A7K8D6)
  L-aspartate + H(+) = beta-alanine + CO2 [RHEA:19497]

Sub-pathway: (R)-pantothenate from (R)-pantoate and beta-alanine
Step 1 of 1: pantoate--beta-alanine ligase (AMP-forming) (EC 6.3.2.1). Genes: panC (GC105_08190, A0A6A7K8G1)
  (R)-pantoate + beta-alanine + ATP = (R)-pantothenate + AMP + diphosphate + H(+) [RHEA:10912]
